Pectin degradation in Levilactobacillus bambusae

Class: Glycan metabolism. Proteins placed by automatic annotation (unreviewed entries).

Sub-pathway: 2-dehydro-3-deoxy-D-gluconate from pectin
Step 4 of 5: 5-dehydro-4-deoxy-D-glucuronate isomerase (EC 5.3.1.17). Genes: kduI (DCM90_03090, A0A2V1MZM9)
  5-dehydro-4-deoxy-D-glucuronate = 3-deoxy-D-glycero-2,5-hexodiulosonate [RHEA:23896]
